Glycolysis in Pseudogulbenkiania subflava DSM 22618

Class: Carbohydrate degradation. Proteins placed by automatic annotation (unreviewed entries).

Sub-pathway: D-glyceraldehyde 3-phosphate and glycerone phosphate from D-glucose
Step 2 of 4: glucose-6-phosphate isomerase (EC 5.3.1.9). Genes: pgi (SAMN02745746_00206, A0A1Y6B752), pgi (SAMN02745746_01375, A0A1Y6BMB2), pgi (SAMN02745746_02173, A0A1Y6BX93)
  alpha-D-glucose 6-phosphate = beta-D-fructose 6-phosphate [RHEA:11816]
Step 3 of 4: diphosphate--fructose-6-phosphate 1-phosphotransferase (EC 2.7.1.90). Genes: pfp (SAMN02745746_02162, A0A1Y6BYZ2)
  beta-D-fructose 6-phosphate + diphosphate = beta-D-fructose 1,6-bisphosphate + phosphate + H(+) [RHEA:13613]
Step 4 of 4: fructose-bisphosphate aldolase (EC 4.1.2.13). Genes: SAMN02745746_02415 (A0A1Y6C039)
  beta-D-fructose 1,6-bisphosphate = D-glyceraldehyde 3-phosphate + dihydroxyacetone phosphate [RHEA:14729]

Sub-pathway: D-glyceraldehyde 3-phosphate from glycerone phosphate
Step 1 of 1: triose-phosphate isomerase (EC 5.3.1.1). Genes: tpiA (SAMN02745746_00336, A0A1Y6B749)
  D-glyceraldehyde 3-phosphate = dihydroxyacetone phosphate [RHEA:18585]

Sub-pathway: pyruvate from D-glyceraldehyde 3-phosphate
Step 2 of 5: phosphoglycerate kinase (EC 2.7.2.3). Genes: pgk (SAMN02745746_02417, A0A1Y6BX27)
  (2R)-3-phosphoglycerate + ATP = (2R)-3-phospho-glyceroyl phosphate + ADP [RHEA:14801]
Step 3 of 5: phosphoglycerate mutase (2,3-diphosphoglycerate-dependent) (EC 5.4.2.11); phosphoglycerate mutase (2,3-diphosphoglycerate-independent) (EC 5.4.2.12). Genes: gpmI (SAMN02745746_01805, A0A1Y6BMD2)
  (2R)-2-phosphoglycerate = (2R)-3-phosphoglycerate [RHEA:15901]
Step 4 of 5: phosphopyruvate hydratase (EC 4.2.1.11). Genes: eno (SAMN02745746_00636, A0A1Y6BAI4)
  (2R)-2-phosphoglycerate = phosphoenolpyruvate + H2O [RHEA:10164]
Step 5 of 5: pyruvate kinase (EC 2.7.1.40). Genes: SAMN02745746_00062 (A0A1Y6BBJ4), SAMN02745746_02169 (A0A1Y6BU86)
  pyruvate + ATP = phosphoenolpyruvate + ADP + H(+) [RHEA:18157]
